Organism: Caldanaerovirga acetigignens. Proteins placed by automatic annotation (unreviewed entries).

Sub-pathway: L-threonine from L-aspartate
Step 1 of 5: aspartate kinase (EC 2.7.2.4). Genes: SAMN05660826_01579 (A0A1M7KH15)
  L-aspartate + ATP = 4-phospho-L-aspartate + ADP [RHEA:23776]
Step 2 of 5: aspartate-semialdehyde dehydrogenase (EC 1.2.1.11). Genes: asd (SAMN05660826_01580, A0A1M7KGX5)
  L-aspartate 4-semialdehyde + phosphate + NADP(+) = 4-phospho-L-aspartate + NADPH + H(+) [RHEA:24284]
Step 3 of 5: homoserine dehydrogenase (EC 1.1.1.3). Genes: SAMN05660826_00600 (A0A1M7HDH5)
  L-homoserine + NADP(+) = L-aspartate 4-semialdehyde + NADPH + H(+) [RHEA:15761]
Step 4 of 5: homoserine kinase (EC 2.7.1.39). Genes: thrB (SAMN05660826_00598, A0A1M7HDB8)
  L-homoserine + ATP = O-phospho-L-homoserine + ADP + H(+) [RHEA:13985]
Step 5 of 5: threonine synthase (EC 4.2.3.1). Genes: SAMN05660826_00599 (A0A1M7HD57)
  O-phospho-L-homoserine + H2O = L-threonine + phosphate [RHEA:10840]

Pathway: L-threonine biosynthesis (amino-acid biosynthesis) in Caldanaerovirga acetigignens.
